Molybdopterin biosynthesis in Enterovibrio nigricans DSM 22720

Class: Cofactor biosynthesis. Proteins placed by automatic annotation (unreviewed entries).

Member: molybdopterin synthase (EC 2.8.1.12). Genes: SAMN02745132_00857 (A0A1T4U635)
  2 [molybdopterin-synthase sulfur-carrier protein]-C-terminal-Gly-aminoethanethioate + cyclic pyranopterin phosphate + H2O = molybdopterin + 2 [molybdopterin-synthase sulfur-carrier protein]-C-terminal Gly-Gly + 2 H(+) [RHEA:26333]
Member: molybdopterin molybdotransferase (EC 2.10.1.1). Genes: SAMN02745132_01219 (A0A1T4UAX7), SAMN02745132_03973 (A0A1T4VKV4)
  adenylyl-molybdopterin + molybdate = Mo-molybdopterin + AMP + H(+) [RHEA:35047]
Member: GTP 3',8-cyclase (EC 4.1.99.22). Genes: moaA (SAMN02745132_00861, A0A1T4U5X5)
  GTP + AH2 + S-adenosyl-L-methionine = (8S)-3',8-cyclo-7,8-dihydroguanosine 5'-triphosphate + 5'-deoxyadenosine + L-methionine + A + H(+) [RHEA:49576]
Member: cyclic pyranopterin monophosphate synthase (EC 4.6.1.17). Genes: moaC (SAMN02745132_00859, A0A1T4U5X0)
  (8S)-3',8-cyclo-7,8-dihydroguanosine 5'-triphosphate = cyclic pyranopterin phosphate + diphosphate [RHEA:49580]
Other members. Genes: SAMN02745132_00858 (A0A1T4U5S2), SAMN02745132_00860 (A0A1T4U6B2)
